Biotin biosynthesis in Amycolatopsis acidiphila

Class: Cofactor biosynthesis. Proteins placed by automatic annotation (unreviewed entries).

Sub-pathway: 7,8-diaminononanoate from 8-amino-7-oxononanoate (SAM route)
Step 1 of 1: adenosylmethionine--8-amino-7-oxononanoate transaminase (EC 2.6.1.62). Genes: bioA (FNH06_28505, A0A558A1S9)
  (8S)-8-amino-7-oxononanoate + S-adenosyl-L-methionine = S-adenosyl-4-methylsulfanyl-2-oxobutanoate + (7R,8S)-7,8-diammoniononanoate [RHEA:16861]

Sub-pathway: biotin from 7,8-diaminononanoate
Step 1 of 2: dethiobiotin synthase (EC 6.3.3.3). Genes: bioD (FNH06_28515, A0A558A1U0)
  (7R,8S)-7,8-diammoniononanoate + CO2 + ATP = (4R,5S)-dethiobiotin + ADP + phosphate + 3 H(+) [RHEA:15805]
Step 2 of 2: biotin synthase (EC 2.8.1.6). Genes: bioB (FNH06_28520, A0A558A1U9)
  (4R,5S)-dethiobiotin + (sulfur carrier)-SH + 2 reduced [2Fe-2S]-[ferredoxin] + 2 S-adenosyl-L-methionine = (sulfur carrier)-H + biotin + 2 5'-deoxyadenosine + 2 L-methionine + 2 oxidized [2Fe-2S]-[ferredoxin] [RHEA:22060]
